CoA synthesis in Enterococcus faecium ERR2221317
Subsystem of AGORA2 Enterococcus faecium ERR2221317, a genome-scale metabolic model of Enterococcus faecium ERR2221317, version 2.01. It holds 8 reactions and 8 genes.

- apoprotein + CoA -> acyl carrier protein + H+ + adenosine 3,5-bismonophosphate(4-) in the cytosol. acyl-carrier protein synthase (EC 2.7.8.7), encoded by ERR2221317.contigs.RAST.CDS.2448.
- 2-Dehydropantoate + H+ + NADPH <-> NADP+ + (R)-Pantoate in the cytosol. 2 dehydropantoate 2 reductase (EC 1.1.1.169), encoded by ERR2221317.contigs.RAST.CDS.164 or ERR2221317.contigs.RAST.CDS.1232.
- ATP + (R)-Pantothenate -> D-4-Phosphopantothenate + ADP + H+ in the cytosol. Pantothenate Kinase (EC 2.7.1.33), encoded by ERR2221317.contigs.RAST.CDS.1496.
- D-4-Phosphopantothenate + ATP + L-cysteine -> N-((R)-4-Phosphopantothenoyl)-L-cysteine + AMP + H+ + Diphosphate in the cytosol. Phosphopantothenate-Cysteine Ligase (EC 6.3.2.-, 6.3.2.5), encoded by ERR2221317.contigs.RAST.CDS.1273 or ERR2221317.contigs.RAST.CDS.1274.
- N-((R)-4-Phosphopantothenoyl)-L-cysteine + H+ -> CO2 + Pantetheine 4-phosphate in the cytosol. Phosphopantothenoylcysteine Decarboxylase (EC 4.1.1.36), encoded by ERR2221317.contigs.RAST.CDS.1273 and (ERR2221317.contigs.RAST.CDS.1274 or ERR2221317.contigs.RAST.CDS.1273).
- ATP + H+ + Pantetheine 4-phosphate -> Dephospho-CoA + Diphosphate in the cytosol. Phosphopantetheine Adenylyltransferase (Ec 2.7.7.3), encoded by ERR2221317.contigs.RAST.CDS.879.
- ATP + Dephospho-CoA -> ADP + CoA + H+ in the cytosol. Dephospho Coenzyme A Kinase (EC 2.7.1.24), encoded by ERR2221317.contigs.RAST.CDS.1646.
- D-4-Phosphopantothenate + CTP + L-cysteine -> N-((R)-4-Phosphopantothenoyl)-L-cysteine + CMP + H+ + Diphosphate in the cytosol. (R)-4-Phosphopantothenate:L-Cysteine Ligase Ec:6.3.2.5, encoded by ERR2221317.contigs.RAST.CDS.1273 or ERR2221317.contigs.RAST.CDS.1274.